EMBL GEMs Tissierella praeacuta DSM 18095: Folate Metabolism
Organism: Tissierella praeacuta DSM 18095
12 reactions and 14 genes.
The model file names no subsystems; reactions are grouped by the subsystem or pathway that their identifiers have in BiGG, VMH, KEGG or MetaCyc, so a group may be only a fragment of its pathway.

reaction | equation | compartment | EC | gene rule | PMID
AKP1: Alkaline phosphatase  Dihydroneopterin | 2-Amino-4-hydroxy-6-(erythro-1,2,3-trihydroxypropyl)dihydropteridine triphosphate + 3 H2O -> Dihydroneopterin + 2 H+ + 3 Phosphate | cytosol | 3.1.3.1 | WP_084725059.1 | -
FOLR2: Folate reductase | NADPH + Folate -> 7,8-Dihydrofolate + NADP+ | cytosol | 1.5.1.3 | DYH41_RS14960 | -
FTCD: Formimidoyltransferase cyclodeaminase reversible | 2 H+ + 5forthf c -> 5,10-Methenyltetrahydrofolate + Ammonium | cytosol | 4.3.1.4 | - | -
MTHFC: Methenyltetrahydrofolate cyclohydrolase | H2O + 5,10-Methenyltetrahydrofolate <-> 10-Formyltetrahydrofolate + H+ | cytosol | 3.5.4.9 | DYH41_RS03435 or DYH41_RS15680 or DYH41_RS08405 | -
MTHFD: Methylenetetrahydrofolate dehydrogenase (NADP) | 5,10-Methylenetetrahydrofolate + NADP+ <-> 5,10-Methenyltetrahydrofolate + NADPH | cytosol | 1.5.1.5 | DYH41_RS08405 | -
THFAT: Tetrahydrofolate aminomethyltransferase | H2O + 5,10-Methenyltetrahydrofolate -> 5-Formyltetrahydrofolate + H+ | cytosol | 2.1.2.10 | glyA | -
FTHFCL: 5 formethyltetrahydrofolate cyclo ligase | 5-Formyltetrahydrofolate + ATP -> ADP + 5,10-Methenyltetrahydrofolate + Phosphate | cytosol | 6.3.3.2 | WP_084725232.1 | -
GLUFT: 5-Formyltetrahydrofolate | 5-Formyltetrahydrofolate + L-Glutamate + H+ -> 5,6,7,8-Tetrahydrofolate + N-Formyl-L-glutamate | cytosol | 2.1.2.5 | ftcD | -
FTHFLi: Formate-tetrahydrofolate ligase | ATP + Formate + 5,6,7,8-Tetrahydrofolate -> 10-Formyltetrahydrofolate + ADP + Phosphate | cytosol | 6.3.4.3 | DYH41_RS03435 | -
GLUFORT: Formimidoyltransferase cyclodeaminase | L-Glutamate + 5forthf c <-> H+ + 5,6,7,8-Tetrahydrofolate + N-Formimidoyl-L-glutamate | cytosol | 4.3.1.4 | ftcD | -
GLYCL: Glycine Cleavage System | Glycine + NAD+ + 5,6,7,8-Tetrahydrofolate -> CO2 + 5,10-Methylenetetrahydrofolate + NADH + Ammonium | cytosol | 2.1.2.10 | gcvT and gcvH and gcvPA and gcvPB and WP_072976966.1 | -
GCALDD: Glycolaldehyde dehydrogenase | Glycolaldehyde + H2O + NAD+ -> Glycolate + 2 H+ + NADH | cytosol | 1.2.1.21 | DYH41_RS13985 | -